AMP biosynthesis via de novo pathway in Aquimixticola soesokkakensis

Class: Purine metabolism. Proteins placed by automatic annotation (unreviewed entries).

Sub-pathway: AMP from IMP
Step 1 of 2: adenylosuccinate synthase (EC 6.3.4.4). Genes: purA (AQS8620_01031, A0A1Y5S3L1)
  IMP + L-aspartate + GTP = N(6)-(1,2-dicarboxyethyl)-AMP + GDP + phosphate + 2 H(+) [RHEA:15753]
Step 2 of 2: adenylosuccinate lyase (EC 4.3.2.2). Genes: purB (AQS8620_01856, A0A1Y5SPN2)
  N(6)-(1,2-dicarboxyethyl)-AMP = fumarate + AMP [RHEA:16853]
  (2S)-2-[5-amino-1-(5-phospho-beta-D-ribosyl)imidazole-4-carboxamido]succinate = 5-amino-1-(5-phospho-beta-D-ribosyl)imidazole-4-carboxamide + fumarate [RHEA:23920]
